D-mannose degradation

Organism: Carica papaya
Source: PapayaCyc enzyme list, placed on PMN pathways by enzyme name (computationally predicted pathway/genome database)

Identifier: MANNCAT-PWY
Pathway class: D-Mannose-Degradation
Linked pathways: β-D-fructofuranose 6-phosphate -> glycolysis II (from fructose 6-phosphate)
Evidence in the reference record: experimental

Summary (from the reference record of this pathway):
Note: The existence of this pathway has been computationally predicted in more than one plant species. The set of predicted target species can be identified by clicking on the computer icon in the upper right corner of the pathway page and reading the CURATOR11 references. Preliminary reviews by PMN curators, based on various criteria, indicate that the pathway might be relevant in the predicted target species. Nevertheless, experimental evidence to support the existence of this pathway in these species was not found through a literature scan. General Information: There is no convincing evidence for the occurence of free mannose in plants other than during the breakdown of reserve mannans of seeds and the storage mannans of certain vegetative organs. Release of free mannose from storage polymers requires the cooperative activity of α-glycosidases, β-mannanases and β-mannosidases (for review, see ). Nevertheless, D-mannose is a common constituent of carbohydrates and glycoproteins in the cell wall. Following a study of two hexokinases (HKs) in spinach (hexokinases I and II), which were shown to have very low apparent Km values for mannose and high mannokinase activity, it was postulated that those enzymes might contribute to an apparent lack of free mannose in green leaves. In general, mannose is transported into the cell and phosphorylated by HK with an efficiency comparable to glucose. However, the metabolism of α-D-mannose 6-phosphate by either hexose phosphate isomerase (as depicted in this pathway; EC 5.3.1.8) or hexose-6-phosphate dehydrogenase is inefficient (for review, see [PMID 7827498]).

Reactions in order:
1. an [HPr protein]-Nπ-phospho-L-histidine [in] + D-mannopyranose [out] => D-mannopyranose 6-phosphate [in] + an [HPr]-L-histidine [in] (EC 2.7.1.191; TRANS-RXN-165; location: inner membrane (sensu Gram-negative Bacteria))
   no enzyme is linked to this step in the database
2. D-mannopyranose 6-phosphate <=> β-D-fructofuranose 6-phosphate (EC 5.3.1.8; MANNPISOM-RXN)
   enzyme: mannose-6-phosphate isomerase, encoded by EVM.TU.SUPERCONTIG_282.4

Genes (1): EVM.TU.SUPERCONTIG_282.4
